Organism: Capsella grandiflora
Source: CgrandifloraCyc enzyme list, placed on PMN pathways by enzyme name (computationally predicted pathway/genome database)

Reactions in order:
1. geranyl diphosphate + 7 3-methylbut-3-en-1-yl diphosphate => all-trans-nonaprenyl diphosphate + 7 diphosphate (EC 2.5.1.84)
   enzyme: solanesyl diphosphate synthase, encoded by Cagra.0824s0072, Cagra.16070s0004

Genes (2): Cagra.0824s0072, Cagra.16070s0004

This is the pathway nonaprenyl diphosphate biosynthesis I

Identifier: PWY-5805
Synonyms: solanesyl diphosphate biosynthesis; solanesyl pyrophosphate biosynthesis
Pathway class: All-trans Polyprenyl Diphosphate Biosynthesis
Part of: superpathway of plastoquinol biosynthesis
Linked pathways: all-trans-nonaprenyl diphosphate -> demethylmenaquinol-9 biosynthesis; all-trans-nonaprenyl diphosphate -> demethylmenaquinol-9 biosynthesis
Evidence in the reference record: experimental

Summary (from the reference record of this pathway):
Summary from MetaCyc: Isoprenoids are among the most diverse and widely distributed natural compounds. They include both essential products (sterols, quinones, prenylated proteins, chlorophylls) and secondary metabolites (plant terpenoids and hormones) [PMID 15024605]. In this pathway geranyl diphosphate and multiple units of isopentenyl diphosphate (IPP) undergo a series of polymerizations to form a polyisoprenoid chain of nine units, known as all-trans-nonaprenyl diphosphate or solanesyl diphosphate. The sequential addition of isoprenyl units to geranyl diphosphate is performed by polyprenyl diphosphate synthase enzymes such as the Rhodobacter capsulatus enzyme solanesyl diphosphate synthase. Isoprenoid units are added to a maximal length that is determined by the specific enzyme. Most organisms generate polyprenyl chains of predominantly one length. Once completed, the polyprenyl chain is incorporated into other molecules, such as quinones. On the other hand, the enzyme that attaches the polyprenyl chain to the quinone precursor molecule does not have a preference towards a particular length. Thus, the length of the polyprenyl chain in the mature quinone molecule is determined by the predominant polyprenyl diphosphate synthase enzyme of the organism. Quinones with nine isoprenyl units in the side chains are very common. They are the predominant form of plastoquinones, found in green plants and cyanobacteria, and are the major quinones in some large Gram-negative and Gram-positive genera, including the Pseudomonads and the Streptococci. For a review detailing the distribution of polyprenyl chain length in different bacteria, see [PMID 7022156]. Nine-isoprenyl quinones are also found in many animals, including the rat.
